Nucleotides in Ilyobacter polytropus DSM 2926
Subsystem of EMBL GEMs Ilyobacter polytropus DSM 2926, a genome-scale metabolic model of Ilyobacter polytropus DSM 2926. It holds 3 reactions and 1 gene.
The model file names no subsystems; reactions are grouped by the subsystem or pathway that their identifiers have in BiGG, VMH, KEGG or MetaCyc, so a group may be only a fragment of its pathway.

1. Adenylate kinase (d form)
   DAMP + DATP ⇌ 2 DADP  (cytosol)
   Genes: WP_013388223.1

2. Adenylate kinase
   CMP + CTP ⇌ 2 CDP  (cytosol)
   Genes: WP_013388223.1

3. Adenylate kinase
   CTP + DCMP ⇌ CDP + DCDP  (cytosol)
   Genes: WP_013388223.1